One subsystem of Gemmobacter-aquarius (paromita98/RECONSTRUCTION-OF-GENOME-SCALE-METABOLIC-MODEL), a genome-scale metabolic model of Paragemmobacter aquarius: 34 reactions and 1 gene.

reaction | equation | compartment | EC | gene rule | PMID
sn-Glycerol-3-phosphate:NAD+ 2-oxidoreductase | H+ + NADH + Glycerone-phosphate → NAD + Glycerol-3-phosphate | cytosol | 1.1.1.8 | NZ_CP028918_1_3595966_3595028 | -
sn-Glycerol-3-phosphate:NADP+ 2-oxidoreductase | H+ + NADPH + Glycerone-phosphate → NADP + Glycerol-3-phosphate | cytosol | 1.1.1.94 | NZ_CP028918_1_3595966_3595028 | -
Acyl-CoA:2-acyl-sn-glycerol-3-phosphate O-acyltransferase | Acyl-CoA + 2-Acyl-sn-glycerol 3-phosphate → H+ + CoA + 1,2-diacyl-sn-glycerol 3-phosphate | cytosol | 2.3.1.51 | - | -
CTP:phosphatidate cytidyltransferase | CTP + 1,2-diacyl-sn-glycerol 3-phosphate ⇌ PPi + H+ + CDP-diacylglycerol | cytosol | 2.7.7.41 | - | -
1-tetradecanoyl-sn-glycerol 3-phosphate O-acyltransferase (n-C12:0) | H+ + Dodecanoyl-ACP + 1-dodecanoyl-sn-glycerol 3-phosphate → ACP + 1,2-didodecanoyl-sn-glycerol 3-phosphate | cytosol | 2.3.1.51 | - | -
1-tetradecanoyl-sn-glycerol 3-phosphate O-acyltransferase (n-C14:0) | H+ + Myristoyl-ACP + 1-tetradecanoyl-sn-glycerol 3-phosphate ⇌ ACP + 1,2-ditetradecanoyl-sn-glycerol 3-phosphate | cytosol | 2.3.1.51 | - | -
CDP-diacylglycerol synthetase (n-C14:0) | CTP + 1,2-ditetradecanoyl-sn-glycerol 3-phosphate → PPi + H+ + CDP-1,2-ditetradecanoylglycerol | cytosol | 2.7.7.41 | - | -
CDP-diacylglycerol synthetase (n-C12:0) | CTP + 1,2-didodecanoyl-sn-glycerol 3-phosphate → PPi + H+ + CDP-1,2-didodecanoylglycerol | cytosol | 2.7.7.41 | - | -
1-tetradec-7-enoyl-sn-glycerol 3-phosphate O-acyltransferase (n-C14:1) | Tetradecenoyl-ACP + 1-tetradec-7-enoyl-sn-glycerol 3-phosphate → ACP + 1,2-ditetradec-7-enoyl-sn-glycerol 3-phosphate | cytosol | 2.3.1.51 | - | -
CDP-diacylglycerol synthetase (n-C14:1) | CTP + 1,2-ditetradec-7-enoyl-sn-glycerol 3-phosphate → PPi + H+ + CDP-1,2-ditetradec-7-enoylglycerol | cytosol | 2.7.7.41 | - | -
1-hexadecanoyl-sn-glycerol 3-phosphate O-acyltransferase (n-C16:0) | Palmitoyl-ACP + 1-hexadecanoyl-sn-glycerol 3-phosphate → ACP + 1,2-dihexadecanoyl-sn-glycerol 3-phosphate | cytosol | 2.3.1.51 | - | -
CDP-diacylglycerol synthetase (n-C16:0) | CTP + 1,2-dihexadecanoyl-sn-glycerol 3-phosphate → PPi + H+ + CDP-1,2-dihexadecanoylglycerol | cytosol | 2.7.7.41 | - | -
1-hexadec-7-enoyl-sn-glycerol 3-phosphate O-acyltransferase (n-C16:1) | Hexadecenoyl-ACP + 1-hexadec-9-enoyl-sn-glycerol 3-phosphate → ACP + 1,2-dihexadec-9-enoyl-sn-glycerol 3-phosphate | cytosol | 2.3.1.51 | - | -
CDP-diacylglycerol synthetase (n-C16:1) | CTP + 1,2-dihexadec-9-enoyl-sn-glycerol 3-phosphate → PPi + H+ + CDP-1,2-dihexadec-9-enoylglycerol | cytosol | 2.7.7.41 | - | -
1-octadecanoyl-sn-glycerol 3-phosphate O-acyltransferase (n-C18:0) | H+ + Octadecanoyl-ACP + 1-octadecanoyl-sn-glycerol 3-phosphate → ACP + 1,2-dioctadecanoyl-sn-glycerol 3-phosphate | cytosol | 2.3.1.51 | - | -
CDP-diacylglycerol synthetase (n-C18:0) | CTP + 1,2-dioctadecanoyl-sn-glycerol 3-phosphate → PPi + H+ + CDP-1,2-dioctadecanoylglycerol | cytosol | 2.7.7.41 | - | -
1-octadec-7-enoyl-sn-glycerol 3-phosphate O-acyltransferase (n-C18:1) | Octadecenoyl-ACP + 1-octadec-11-enoyl-sn-glycerol 3-phosphate → ACP + 1,2-dioctadec-11-enoyl-sn-glycerol 3-phosphate | cytosol | 2.3.1.51 | - | -
CDP-diacylglycerol synthetase (n-C18:1) | CTP + 1,2-dioctadec-11-enoyl-sn-glycerol 3-phosphate → PPi + H+ + CDP-1,2-dioctadec-11-enoylglycerol | cytosol | 2.7.7.41 | - | -
palmitoyl-1-acylglycerol-3-phosphate O-acyltransferase | Palmitoyl-CoA + 1-hexadecanoyl-sn-glycerol 3-phosphate → CoA + 1,2-dihexadecanoyl-sn-glycerol 3-phosphate | cytosol | 2.3.1.51 | - | -
myristoyl-1-acylglycerol-3-phosphate O-acyltransferase | H+ + Myristoyl-CoA + 1-tetradecanoyl-sn-glycerol 3-phosphate → CoA + 1,2-ditetradecanoyl-sn-glycerol 3-phosphate | cytosol | 2.3.1.51 | - | -
stearoyl-1-acylglycerol-3-phosphate O-acyltransferase | H+ + strcoa + 1-octadecanoyl-sn-glycerol 3-phosphate → CoA + 1,2-dioctadecanoyl-sn-glycerol 3-phosphate | cytosol | 2.3.1.51 | - | -
isoheptadecanoyl-1-acylglycerol-3-phosphate O-acyltransferase | fa11coa + 1-isoheptadecanoyl-sn-glycerol 3-phosphate → H+ + CoA + 1,2-diisoheptadecanoyl-sn-glycerol 3-phosphate | cytosol | 2.3.1.51 | - | -
isoheptadecanoyl-phosphatidate cytidylyltransferase | CTP + 1,2-diisoheptadecanoyl-sn-glycerol 3-phosphate ⇌ PPi + H+ + CDP-1,2-diisoheptadecanoylglycerol | cytosol | 2.7.7.41 | - | -
anteisoheptadecanoyl-1-acylglycerol-3-phosphate O-acyltransferase | fa12coa + 1-anteisoheptadecanoyl-sn-glycerol 3-phosphate → H+ + CoA + 1,2-dianteisoheptadecanoyl-sn-glycerol 3-phosphate | cytosol | 2.3.1.51 | - | -
anteisoheptadecanoyl-phosphatidate cytidylyltransferase | CTP + 1,2-dianteisoheptadecanoyl-sn-glycerol 3-phosphate ⇌ PPi + H+ + CDP-1,2-dianteisoheptadecanoylglycerol | cytosol | 2.7.7.41 | - | -
isotetradecanoyl-1-acylglycerol-3-phosphate O-acyltransferase | fa1coa + 1-isotetradecanoyl-sn-glycerol 3-phosphate → H+ + CoA + 1,2-diisotetradecanoyl-sn-glycerol 3-phosphate | cytosol | 2.3.1.51 | - | -
isotetradecanoyl-phosphatidate cytidylyltransferase | CTP + 1,2-diisotetradecanoyl-sn-glycerol 3-phosphate ⇌ PPi + H+ + CDP-1,2-diisotetradecanoylglycerol | cytosol | 2.7.7.41 | - | -
isopentadecanoyl-1-acylglycerol-3-phosphate O-acyltransferase | fa3coa + 1-isopentadecanoyl-sn-glycerol 3-phosphate → H+ + CoA + 1,2-diisopentadecanoyl-sn-glycerol 3-phosphate | cytosol | 2.3.1.51 | - | -
isopentadecanoyl-phosphatidate cytidylyltransferase | CTP + 1,2-diisopentadecanoyl-sn-glycerol 3-phosphate ⇌ PPi + H+ + CDP-1,2-diisopentadecanoylglycerol | cytosol | 2.7.7.41 | - | -
anteisopentadecanoyl-1-acylglycerol-3-phosphate O-acyltransferase | fa4coa + 1-anteisopentadecanoyl-sn-glycerol 3-phosphate → H+ + CoA + 1,2-dianteisopentadecanoyl-sn-glycerol 3-phosphate | cytosol | 2.3.1.51 | - | -
anteisopentadecanoyl-phosphatidate cytidylyltransferase | CTP + 1,2-dianteisopentadecanoyl-sn-glycerol 3-phosphate ⇌ PPi + H+ + CDP-1,2-dianteisopentadecanoylglycerol | cytosol | 2.7.7.41 | - | -
isohexadecanoyl-1-acylglycerol-3-phosphate O-acyltransferase | fa6coa + 1-isohexadecanoyl-sn-glycerol 3-phosphate → H+ + CoA + 1,2-diisohexadecanoyl-sn-glycerol 3-phosphate | cytosol | 2.3.1.51 | - | -
isohexadecanoyl-phosphatidate cytidylyltransferase | CTP + 1,2-diisohexadecanoyl-sn-glycerol 3-phosphate ⇌ PPi + H+ + CDP-1,2-diisohexadecanoylglycerol | cytosol | 2.7.7.41 | - | -
CDP-2-O-(3'-hydroxy)geranyl-3-O-geranyl-sn-glycerol synthase | CTP + 2-O-(3’-hydroxy)geranyl-3-O-geranyl-sn-glycerol → PPi + CDP-2-O-(3’-hydroxy)geranyl-3-O-geranyl-sn-glycerol | cytosol | 2.7.7.41 | - | -

Subsystem: CDP-diacylglycerol biosynthesis III